AGORA2 Bifidobacterium thermophilum RBL67: Bile acid metabolism
Organism: Bifidobacterium thermophilum RBL67
4 reactions and 1 gene.

reaction | equation | compartment | EC | gene rule | PMID
GCDCHOLBHSe: Glycochenodeoxycholate hydrolysis by bile salt hydrolase (EC 3.5.1.24) | glycochenodeoxycholate + H2O → chenodeoxycholate + Glycine + H+ | extracellular space | - | 1254439.12.402.peg | -
GCHOLBHSe: Glycocholate hydrolysis by bile salt hydrolase (EC 3.5.1.24) | glycocholate + H2O → Cholate + Glycine + H+ | extracellular space | - | 1254439.12.402.peg | -
TCDCHOLBHSe: Taurochenodeoxycholate hydrolysis by bile salt hydrolase (EC 3.5.1.24, EC 3.5.1.74) | H2O + taurochenodeoxycholate → chenodeoxycholate + H+ + Taurine | extracellular space | - | 1254439.12.402.peg | -
TCHOLBHSe: Taurocholate hydrolysis by bile salt hydrolase (EC 3.5.1.24) | H2O + taurocholate → Cholate + H+ + Taurine | extracellular space | - | 1254439.12.402.peg | -